Organism: Micromonas commoda
Source: MapMan bin assignment (PLAZA 5.0)

Genes assigned to this bin (1):
- MCO01G625

MapMan bin: Amino acid metabolism > biosynthesis > shikimate family > shikimate pathway > 3-dehydroquinate synthase
Identifier: 4.1.5.1.2
Parent bin: Amino acid metabolism > biosynthesis > shikimate family > shikimate pathway
